Organism: Isoptericola jiangsuensis. Proteins placed by automatic annotation (unreviewed entries).

Sub-pathway: 2-dehydro-3-deoxy-D-gluconate from pectin
Step 1 of 5: pectinesterase (EC 3.1.1.11). Genes: ATJ88_1852 (A0A2A9EWA4)
  [(1->4)-alpha-D-galacturonosyl methyl ester](n) + n H2O = [(1->4)-alpha-D-galacturonosyl](n) + n methanol + n H(+) [RHEA:22380]

Pathway: pectin degradation (glycan metabolism) in Isoptericola jiangsuensis.
